Hydrogen sulfide biosynthesis in Thioclava pacifica DSM 10166

Class: Sulfur metabolism. Proteins placed by automatic annotation (unreviewed entries).

Sub-pathway: sulfite from sulfate
Step 1 of 3: sulfate adenylyltransferase (EC 2.7.7.4). Genes: cysD (TP2_00045, A0A074K2Y6)
  sulfate + ATP + H(+) = adenosine 5'-phosphosulfate + diphosphate [RHEA:18133]
Step 1 of 3: sulfate adenylyltransferase (EC 2.7.7.4); adenylyl-sulfate kinase (EC 2.7.1.25). Genes: cysC (TP2_00040, A0A074JE60)
  sulfate + ATP + H(+) = adenosine 5'-phosphosulfate + diphosphate [RHEA:18133]
  adenosine 5'-phosphosulfate + ATP = 3'-phosphoadenylyl sulfate + ADP + H(+) [RHEA:24152]
